A KEGG organism pathway
Organism: Mycoplasma anserisalpingitidis (Prokaryotes > Bacteria > Mycoplasmatota > Mycoplasma)
Genes are placed on KEGG's reference pathway by orthology. The organism may not use every step.
Only part of this genome's gene assignments is listed here.

## Reactions
- Pyruvate + Thiamin diphosphate => 2-(alpha-Hydroxyethyl)thiamine diphosphate. Pyruvate + Thiamin diphosphate <=> 2-(alpha-Hydroxyethyl)thiamine diphosphate + CO2 (R00014, EC 1.2.4.1). Catalysed by pyruvate dehydrogenase E1 component subunit alpha: pdhA (FRW55_00560).
- 2-(alpha-Hydroxyethyl)thiamine diphosphate + Enzyme N6-(lipoyl)lysine <=> [Dihydrolipoyllysine-residue acetyltransferase] S-acetyldihydrolipoyllysine + Thiamin diphosphate (R03270, EC 1.2.4.1). Catalysed by pyruvate dehydrogenase E1 component subunit alpha: pdhA.
- Enzyme N6-(dihydrolipoyl)lysine <=> Enzyme N6-(lipoyl)lysine. Enzyme N6-(dihydrolipoyl)lysine + NAD+ <=> Enzyme N6-(lipoyl)lysine + NADH + H+ (R07618, EC 1.8.1.4). Catalysed by dihydrolipoyl dehydrogenase: lpdA (FRW55_00575).
- Dihydrolipoylprotein <=> Lipoylprotein. Dihydrolipoylprotein + NAD+ <=> Lipoylprotein + NADH + H+ (R03815, EC 1.8.1.4). Catalysed by dihydrolipoyl dehydrogenase: lpdA.
- (R)-Lipoate => Lipoyl-AMP. ATP + (R)-Lipoate <=> Diphosphate + Lipoyl-AMP (R07770, EC 6.3.1.20). Catalysed by lipoate---protein ligase: FRW55_03575.
- Octanoic acid => [Lipoyl-carrier protein E2]-N6-octanoyl-L-lysine. ATP + Octanoic acid + Lipoyl-carrier protein E2 <=> [Lipoyl-carrier protein E2]-N6-octanoyl-L-lysine + AMP + Diphosphate (R12429, EC 6.3.1.20). Catalysed by lipoate---protein ligase: FRW55_03575.
- (R)-Lipoate => Lipoylprotein. ATP + (R)-Lipoate + Glycine cleavage system H <=> Lipoylprotein + AMP + Diphosphate (R12433, EC 6.3.1.20). Catalysed by lipoate---protein ligase: FRW55_03575.
- Dihydrolipoate => Dihydrolipoyl-AMP. ATP + Dihydrolipoate <=> Dihydrolipoyl-AMP + Diphosphate (R12434). Catalysed by lipoate---protein ligase: FRW55_03575.
- (R)-Lipoate => Enzyme N6-(lipoyl)lysine. ATP + (R)-Lipoate + Lipoyl-carrier protein E2 <=> Enzyme N6-(lipoyl)lysine + AMP + Diphosphate (R12449, EC 6.3.1.20). Catalysed by lipoate---protein ligase: FRW55_03575.

The pathway described above: Lipoic acid metabolism - Mycoplasma anserisalpingitidis
KEGG pathway mans00785
Class: Metabolism > Metabolism of cofactors and vitamins
